Organism: Desmospora activa DSM 45169. Proteins placed by automatic annotation (unreviewed entries).

Sub-pathway: L-ectoine from L-aspartate 4-semialdehyde
Step 1 of 3: diaminobutyrate--2-oxoglutarate transaminase (EC 2.6.1.76). Genes: C8J48_0854 (A0A2T4Z8P3), C8J48_2250 (A0A2T4ZCL5)
  L-2,4-diaminobutanoate + 2-oxoglutarate = L-aspartate 4-semialdehyde + L-glutamate [RHEA:11160]
Step 2 of 3: diaminobutyrate acetyltransferase (EC 2.3.1.178). Genes: ectA (C8J48_2249, A0A2T4ZCK3)
  L-2,4-diaminobutanoate + acetyl-CoA = (2S)-4-acetamido-2-aminobutanoate + CoA + H(+) [RHEA:16901]
Step 3 of 3: ectoine synthase (EC 4.2.1.108). Genes: ectC (C8J48_2251, A0A2T4ZCN1)
  (2S)-4-acetamido-2-aminobutanoate = L-ectoine + H2O [RHEA:17281]

Pathway: ectoine biosynthesis (amine and polyamine biosynthesis) in Desmospora activa DSM 45169.
